Pathway: C5-Branched dibasic acid metabolism - Oerskovia sp. KBS0722
KEGG pathway oek00660
Organism: Oerskovia sp. KBS0722 (Prokaryotes > Bacteria > Actinomycetota > Oerskovia)
Derived from the reference map by orthology, which does not show that the pathway is active here.
Class: Metabolism > Carbohydrate metabolism

[Isoleucine biosynthesis, pyruvate => 2-oxobutanoate (module M00535, partly present)]
1) Pyruvate => (R)-2-Methylmalate. Reaction R07399. No gene is listed for this step.
2) (R)-2-Methylmalate <=> 2-Methylmaleate. (R)-2-Methylmalate <=> 2-Methylmaleate + H2O (R03896, EC 4.2.1.35). Catalysed by 3-isopropylmalate/(R)-2-methylmalate dehydratase large subunit: leuC (FFI11_010005); 3-isopropylmalate/(R)-2-methylmalate dehydratase small subunit: leuD (FFI11_010010).
3) 2-Methylmaleate <=> D-erythro-3-Methylmalate. 2-Methylmaleate + H2O <=> D-erythro-3-Methylmalate (R03898, EC 4.2.1.35). Catalysed by 3-isopropylmalate/(R)-2-methylmalate dehydratase large subunit: leuC; 3-isopropylmalate/(R)-2-methylmalate dehydratase small subunit: leuD.
4) D-erythro-3-Methylmalate <=> 2-Oxobutanoate. 2-Oxobutanoate + CO2 + NADH + H+ <=> D-erythro-3-Methylmalate + NAD+ (R00994, EC 1.1.1.85). Catalysed by 3-isopropylmalate dehydrogenase: FFI11_017090.

[Further reactions]
* Pyruvate => (S)-2-Acetolactate. (S)-2-Acetolactate + CO2 <=> 2 Pyruvate (R00226, EC 2.2.1.6). Catalysed by acetolactate synthase I/II/III large subunit: FFI11_017115; acetolactate synthase I/III small subunit: ilvN (FFI11_017110).
* Itaconate <=> Itaconyl-CoA. ATP + Itaconate + CoA <=> ADP + Orthophosphate + Itaconyl-CoA (R02404, EC 6.2.1.5). Catalysed by succinyl-CoA synthetase alpha subunit: sucD (FFI11_009125); succinyl-CoA synthetase beta subunit: sucC (FFI11_009120).
